Organism: Pseudomonas helleri. Proteins placed by automatic annotation (unreviewed entries).

Member: enoyl-CoA hydratase (EC 4.2.1.17); 3-hydroxyacyl-CoA dehydrogenase (EC 1.1.1.35); 3-hydroxybutyryl-CoA epimerase (EC 5.1.2.3); Delta(3)-Delta(2)-enoyl-CoA isomerase (EC 5.3.3.8). Genes: fadB (GHO30_02895, A0A0J6L6F8)
  a (3S)-3-hydroxyacyl-CoA = a (2E)-enoyl-CoA + H2O [RHEA:16105]
  a (3S)-3-hydroxyacyl-CoA + NAD(+) = a 3-oxoacyl-CoA + NADH + H(+) [RHEA:22432]
  a 4-saturated-(3S)-3-hydroxyacyl-CoA = a (3E)-enoyl-CoA + H2O [RHEA:20724]
  (3S)-3-hydroxybutanoyl-CoA = (3R)-3-hydroxybutanoyl-CoA [RHEA:21760]
  a (3E)-enoyl-CoA = a 4-saturated (2E)-enoyl-CoA [RHEA:45228]
  a (3Z)-enoyl-CoA = a 4-saturated (2E)-enoyl-CoA [RHEA:45900]
Member: long-chain-acyl-CoA dehydrogenase (EC 1.3.8.8); medium-chain acyl-CoA dehydrogenase (EC 1.3.8.7). Genes: GHO30_00785 (A0A6A7Z6S5)
  a long-chain 2,3-saturated fatty acyl-CoA + oxidized [electron-transfer flavoprotein] + H(+) = a long-chain (2E)-enoyl-CoA + reduced [electron-transfer flavoprotein] [RHEA:17721]
  a medium-chain 2,3-saturated fatty acyl-CoA + oxidized [electron-transfer flavoprotein] + H(+) = a medium-chain (2E)-enoyl-CoA + reduced [electron-transfer flavoprotein] [RHEA:14477]
Member: acetyl-CoA C-acyltransferase (EC 2.3.1.16). Genes: fadA (GHO30_02900, A0A6A7Z7M4)
  an acyl-CoA + acetyl-CoA = a 3-oxoacyl-CoA + CoA [RHEA:21564]
Other members. Genes: GHO30_19675 (A0A6A7YDP4)

Pathway: fatty acid beta-oxidation (lipid metabolism) in Pseudomonas helleri.
